Organism: Nocardioides albertanoniae. Proteins placed by automatic annotation (unreviewed entries).

Member: phosphatidylglycerol--prolipoprotein diacylglyceryl transferase (EC 2.5.1.145). Genes: lgt (FB381_3087, A0A543A992)
  L-cysteinyl-[prolipoprotein] + a 1,2-diacyl-sn-glycero-3-phospho-(1'-sn-glycerol) = an S-1,2-diacyl-sn-glyceryl-L-cysteinyl-[prolipoprotein] + sn-glycerol 1-phosphate + H(+) [RHEA:56712]

Pathway: lipoprotein biosynthesis (diacylglyceryl transfer) (protein modification) in Nocardioides albertanoniae.
